# stress > biotic > regulation of transcription

Organism: Eucalyptus grandis
Source: MapMan bin assignment (MapMan 3, Phytozome 201)

Genes assigned to this bin (2):
- EUGRSUZ_E02247
- EUGRSUZ_E02244

Identifier: 20.1.5
Parent bin: stress > biotic
